Cysteine biosynthesis in Kineococcus radiotolerans SRS30216 ATCC BAA-149

Genome GCF_000017305.1 (Actinomycetota); 3 of 8 orthologous groups present.

- CysJ, Sulfite reductase alpha subunit (flavoprotein) (COG0369; EC 1.8.1.2): KRAD_RS04420 (WP_012084323.1, 1342 aa)
  hydrogen sulfide + 3 NADP(+) + 3 H2O = sulfite + 3 NADPH + 4 H(+)
- CysE, Serine acetyltransferase (COG1045; EC 2.3.1.30): KRAD_RS08315 (WP_012085113.1, 204 aa)
  L-serine + acetyl-CoA = O-acetyl-L-serine + CoA
- CysK, Cysteine synthase (COG0031; EC 2.5.1.47): KRAD_RS05695 (WP_012084578.1, 454 aa), KRAD_RS17490 (WP_012086976.1, 366 aa)
  O-acetyl-L-serine + hydrogen sulfide = L-cysteine + acetate
Not found in this genome: CysN (COG2895), MET3 (COG2046), CysC (COG0529), CysH (COG0175), CysI (COG0155)
